AGORA2 Klebsiella variicola KV321 ZB100000: Folate metabolism
Organism: Klebsiella variicola KV321 ZB100000
21 reactions and 16 genes.
Reactions are grouped by the subsystem they have in other AGORA2 strains.

1. 4-amino-4-deoxychorismate synthase, EC 2.6.1.85
   chorismate + L-glutamine => 4-amino-4-deoxychorismate + L-glutamate  (cytoplasm)
   Genes: A4A81_RS13885 or A4A81_RS16710 or A4A81_RS09060
   MetaNetX MNXR30623

2. 4-aminobenzoate synthase, EC 4.1.3.38
   4-amino-4-deoxychorismate => 4-Aminobenzoate + H+ + Pyruvate  (cytoplasm)
   Genes: A4A81_RS25815
   MetaNetX MNXR467

3. dihydropteroate synthase, EC 2.5.1.15
   2-Amino-4-hydroxy-6-hydroxymethyl-7,8-dihydropteridine + 4-Aminobenzoate => Dihydropteroate + H2O  (cytoplasm)
   Genes: A4A81_RS06985
   MetaNetX MNXR1587

4. dihydrofolate synthase, EC 6.3.2.12
   ATP + Dihydropteroate + L-glutamate => ADP + 7,8-Dihydrofolate + H+ + phosphate  (cytoplasm)
   Genes: A4A81_RS14685 and A4A81_RS14685
   MetaNetX MNXR32670

5. dihydrofolate reductase, EC 1.5.1.3
   7,8-Dihydrofolate + NADP+ <=> Folate + NADPH  (cytoplasm)
   Genes: A4A81_RS03250 or A4A81_RS23995
   MetaNetX MNXR2269

6. Dihydrofolate Reductase, EC 1.5.1.3
   7,8-Dihydrofolate + H+ + NADPH <=> NADP+ + 5,6,7,8-Tetrahydrofolate  (cytoplasm)
   Genes: A4A81_RS03250 or A4A81_RS23995
   Rhea 15012; KEGG R00939; MetaNetX MNXR97401

7. TetrahydrofolateL-glutamate gamma-ligase (ADP-forming), EC 6.3.2.17
   ATP + L-glutamate + 5,6,7,8-Tetrahydrofolate => ADP + H+ + phosphate + Tetrahydrofolyl-[Glu](2)  (cytoplasm)
   Genes: A4A81_RS14685 and A4A81_RS14685
   MetaNetX MNXR82872

8. dihydropteroate synthase, EC 2.5.1.15
   2-Amino-4-hydroxy-6-hydroxymethyl-7,8-dihydropteridine diphosphate + 4-Aminobenzoate => Dihydropteroate + Diphosphate  (cytoplasm)
   Genes: A4A81_RS06985
   MetaNetX MNXR69004

9. Folylpolyglutamate Synthetase (10Fthf), EC 6.3.2.17
   10-Formyltetrahydrofolate + ATP + 4 L-glutamate => 10-formyltetrahydrofolate-[Glu](5) + ADP + 3 H2O + H+ + phosphate  (cytoplasm)
   Genes: A4A81_RS14685 and A4A81_RS14685
   MetaNetX MNXR81305

10. alkaline phosphatase (Dihydroneopterin), EC 3.1.3.1
   7,8-dihydroneopterin 3-triphosphate(4-) + 3 H2O => Dihydroneopterin + 2 H+ + 3 phosphate  (cytoplasm)
   Genes: A4A81_RS18915
   MetaNetX MNXR603

11. dihydroneopterin aldolase, EC 4.1.2.25
   Dihydroneopterin => 2-Amino-4-hydroxy-6-hydroxymethyl-7,8-dihydropteridine + glycolaldehyde  (cytoplasm)
   Genes: A4A81_RS06380
   MetaNetX MNXR1567

12. 2-amino-4-hydroxy-6-hydroxymethyldihydropteridine diphosphokinase, EC 2.7.6.3
   2-Amino-4-hydroxy-6-hydroxymethyl-7,8-dihydropteridine + ATP => 2-Amino-4-hydroxy-6-hydroxymethyl-7,8-dihydropteridine diphosphate + AMP + H+  (cytoplasm)
   Genes: A4A81_RS23510
   MetaNetX MNXR55638

13. 5-Formethyltetrahydrofolate Cyclo-Ligase, EC 6.3.3.2
   5-formyltetrahydrofolate(2-) + ATP => ADP + 5,10-Methenyltetrahydrofolate + phosphate  (cytoplasm)
   Genes: A4A81_RS05920
   Rhea 10491; KEGG R02301; MetaNetX MNXR99668

14. Methenyltetrahydrofolate Cyclohydrolase, EC 3.5.4.9
   H2O + 5,10-Methenyltetrahydrofolate <=> 10-Formyltetrahydrofolate + H+  (cytoplasm)
   Genes: A4A81_RS18130 and A4A81_RS18130
   Rhea 23703; KEGG R01655; MetaNetX MNXR101748

15. formyltetrahydrofolate deformylase, EC 3.5.1.10
   10-Formyltetrahydrofolate + H2O => Formate + H+ + 5,6,7,8-Tetrahydrofolate  (cytoplasm)
   Genes: A4A81_RS09730
   MetaNetX MNXR2317

16. Methylenetetrahydrofolate Dehydrogenase (NADP), EC 1.5.1.5
   5,10-Methylenetetrahydrofolate + NADP+ <=> 5,10-Methenyltetrahydrofolate + NADPH  (cytoplasm)
   Genes: A4A81_RS18130 and A4A81_RS18130
   Rhea 22815; KEGG R01220; MetaNetX MNXR101749

17. methylenetetrahydrofolate reductase NADPH2, EC 1.5.1.20
   5-Methyltetrahydrofolate + NADP+ <=> 2 H+ + 5,10-Methylenetetrahydrofolate + NADPH  (cytoplasm)
   Genes: A4A81_RS24860
   MetaNetX MNXR3645

18. GTP 7, 8-8, 9-Dihydrolase, EC 3.5.4.16
   GTP + H2O => Formamidopyrimidine nucleoside triphosphate  (cytoplasm)
   Genes: A4A81_RS07585
   MetaNetX MNXR2834

19. Formamidopyrimidine Nucleoside Triphosphate 7, 8-8, 9-Dihydrolase, EC 3.5.4.16
   Formamidopyrimidine nucleoside triphosphate + H2O => 2,5-Diaminopyrimidine nucleoside triphosphate + Formate + H+  (cytoplasm)
   Genes: A4A81_RS07585
   MetaNetX MNXR85297

20. GTP 7, 8-8, 9-Dihydrolase, EC 3.5.4.16
   2,5-Diaminopyrimidine nucleoside triphosphate => 2,5-Diamino-6-(5-triphosphoryl-3,4-trihydroxy-2-oxopentyl)- amino-4-oxopyrimidine  (cytoplasm)
   Genes: A4A81_RS07585
   MetaNetX MNXR74388

21. 2-Amino-4-Hydroxy-6- (Erythro-1, 2, 3-Trihydroxypropyl) Dihydropteridine Triphosphate 7, 8-8, 9-Dihydrolase, EC 3.5.4.16
   7,8-dihydroneopterin 3-triphosphate(4-) + H2O => 2,5-Diamino-6-(5-triphosphoryl-3,4-trihydroxy-2-oxopentyl)- amino-4-oxopyrimidine  (cytoplasm)
   Genes: A4A81_RS07585
   MetaNetX MNXR74304

Genes: A4A81_RS25815, A4A81_RS13885, A4A81_RS16710, A4A81_RS09060, A4A81_RS18915, A4A81_RS03250, A4A81_RS23995, A4A81_RS14685, A4A81_RS06380, A4A81_RS06985, A4A81_RS05920, A4A81_RS09730, A4A81_RS23510, A4A81_RS24860, A4A81_RS18130, A4A81_RS07585